Organism: Cardamine hirsuta
Source: MapMan bin assignment (PLAZA 5.0)

Genes assigned to this bin (1):
- CARHR086600

MapMan bin: DNA damage response > base excision repair (BER) > methyladenine-DNA glycosylase (MAG)
Identifier: 14.5.3
Parent bin: DNA damage response > base excision repair (BER)
